L-tryptophan biosynthesis in Clostridium pasteurianum BC1

Class: Amino-acid biosynthesis. Proteins placed by automatic annotation (unreviewed entries).

Sub-pathway: L-tryptophan from chorismate
Step 1 of 5: anthranilate synthase (EC 4.1.3.27). Genes: Clopa_1534 (R4K7G8), trpE (Clopa_3494, R4KCL8)
  chorismate + L-glutamine = anthranilate + pyruvate + L-glutamate + H(+) [RHEA:21732]
Step 2 of 5: anthranilate phosphoribosyltransferase (EC 2.4.2.18). Genes: trpD (Clopa_3492, R4K543)
  N-(5-phospho-beta-D-ribosyl)anthranilate + diphosphate = 5-phospho-alpha-D-ribose 1-diphosphate + anthranilate [RHEA:11768]
Step 3 of 5: phosphoribosylanthranilate isomerase (EC 5.3.1.24). Genes: trpF (Clopa_3490, R4KF96)
  N-(5-phospho-beta-D-ribosyl)anthranilate = 1-(2-carboxyphenylamino)-1-deoxy-D-ribulose 5-phosphate [RHEA:21540]
Step 4 of 5: indole-3-glycerol-phosphate synthase (EC 4.1.1.48). Genes: trpC (Clopa_3491, R4K999)
  1-(2-carboxyphenylamino)-1-deoxy-D-ribulose 5-phosphate + H(+) = (1S,2R)-1-C-(indol-3-yl)glycerol 3-phosphate + CO2 + H2O [RHEA:23476]
Step 5 of 5: tryptophan synthase (EC 4.2.1.20). Genes: trpA (Clopa_3488, R4K6U0), trpB (Clopa_3489, R4KCL3)
  (1S,2R)-1-C-(indol-3-yl)glycerol 3-phosphate + L-serine = D-glyceraldehyde 3-phosphate + L-tryptophan + H2O [RHEA:10532]
